Organism: Kluyveromyces lactis NRRL Y-1140. Proteins placed by automatic annotation (unreviewed entries).

Member: glutathione gamma-glutamate hydrolase (EC 3.4.19.13); gamma-glutamyltransferase (EC 2.3.2.2). Genes: KLLA0_C05236g (Q6CUF5)
  an S-substituted glutathione + H2O = an S-substituted L-cysteinylglycine + L-glutamate [RHEA:59468]
  an N-terminal (5-L-glutamyl)-[peptide] + an alpha-amino acid = 5-L-glutamyl amino acid + an N-terminal L-alpha-aminoacyl-[peptide] [RHEA:23904]
  glutathione + H2O = L-cysteinylglycine + L-glutamate [RHEA:28807]

Pathway: glutathione metabolism (sulfur metabolism) in Kluyveromyces lactis NRRL Y-1140.
